Organism: Capsicum annuum
Source: MapMan bin assignment (PLAZA 5.0)

Genes assigned to this bin (2):
- CAN.G851.15
- CAN.G851.13

MapMan bin: Protein biosynthesis > ribosome biogenesis > small ribosomal subunit (SSU) > SSU processome > pre-40S ribosomal subunit nuclear export > export factor (Ltv1)
Identifier: 17.1.3.2.2.1
Parent bin: Protein biosynthesis > ribosome biogenesis > small ribosomal subunit (SSU) > SSU processome > pre-40S ribosomal subunit nuclear export
